Alternate Carbon Metabolism in unicellular cyanobacterium SU2
Subsystem of EMBL GEMs unicellular cyanobacterium SU2, a genome-scale metabolic model of unicellular cyanobacterium SU2. It holds 62 reactions and 56 genes.
The model file names no subsystems; reactions are grouped by the subsystem or pathway that their identifiers have in BiGG, VMH, KEGG or MetaCyc, so a group may be only a fragment of its pathway.

1. 5-dehydro-D-gluconate reductase, EC 1.1.1.69
   5-Dehydro-D-gluconate + H+ + NADPH <=> D-Gluconate + NADP+  (cytosol)
   Genes: WP_085436726.1

2. Gluconokinase, EC 2.7.1.12
   ATP + D-Gluconate => 6-Phospho-D-gluconate + ADP + H+  (cytosol)
   Genes: WP_085436845.1

3. N-acetylmuramate 6-phosphate hydrolase, EC 4.2.1.126
   N-acetylmuramate 6-phosphate + H2O => N-Acetyl-D-glucosamine 6-phosphate + D-Lactate  (cytosol)
   Genes: WP_085434954.1

4. N-acetylglucosamine-6-phosphate deacetylase, EC 3.5.1.25
   N-Acetyl-D-glucosamine 6-phosphate + H2O => Acetate + D-Glucosamine 6-phosphate  (cytosol)
   Genes: WP_085436559.1

5. Glucosamine-6-phosphate deaminase, EC 3.5.99.6
   D-Glucosamine 6-phosphate + H2O => D-Fructose 6-phosphate + Ammonium  (cytosol)
   Genes: WP_085433922.1

6. Mannose-6-phosphate isomerase, EC 5.3.1.8
   D-Mannose 6-phosphate <=> D-Fructose 6-phosphate  (cytosol)
   Genes: WP_085433419.1 or WP_085436301.1 or WP_085436898.1

7. N-acetylmannosamine 6-phosphate epimerase, EC 5.1.3.9
   N-Acetyl-D-mannosamine 6-phosphate <=> N-Acetyl-D-glucosamine 6-phosphate  (cytosol)
   Genes: WP_085436184.1

8. Adenosine hydrolase, EC 3.2.2.8
   Adenosine + H2O => Adenine + D-Ribose  (cytosol)

9. Ribokinase, EC 2.7.1.15
   ATP + D-Ribose => ADP + H+ + Alpha-D-Ribose 5-phosphate  (cytosol)
   Genes: WP_085435082.1 or WP_085436054.1

10. Phosphopentomutase, EC 5.4.2, 5.4.2.2, 5.4.2.7
   Alpha-D-Ribose 1-phosphate <=> Alpha-D-Ribose 5-phosphate  (cytosol)
   Genes: WP_085432905.1 or WP_085433857.1

11. Alcohol dehydrogenase (glycerol), EC 1.1.1.72
   D-Glyceraldehyde + H+ + NADH <=> Glycerol + NAD+  (cytosol)
   Genes: WP_085433410.1

12. Glycerol dehydrogenase, EC 1.1.1.6
   Glycerol + NAD+ => Dihydroxyacetone + H+ + NADH  (cytosol)
   Genes: WP_085434182.1

13. Glycerol kinase, EC 2.7.1.30
   ATP + Glycerol => ADP + Glycerol 3-phosphate + H+  (cytosol)
   Genes: WP_085435923.1

14. Allantoate amidohydrolase, EC 3.5.3.9
   Allantoate + 2 H+ + 2 H2O => CO2 + 2 Ammonium + (-)-Ureidoglycolate  (cytosol)

15. N-acetyl-D-mannosamine kinase, EC 2.7.1.60
   N-Acetyl-D-mannosamine + ATP => N-Acetyl-D-mannosamine 6-phosphate + ADP + H+  (cytosol)

16. L-fucose isomerase, EC 5.3.1.3
   D Arabinose <=> D-Ribulose  (cytosol)
   Genes: WP_085435750.1

17. L-arabinose isomerase, EC 5.3.1.4
   L-Arabinose <=> L-Ribulose  (cytosol)

18. L-ribulokinase (L-ribulose), EC 2.7.1.16
   ATP + L-Ribulose => ADP + H+ + L-Ribulose 5-phosphate  (cytosol)

19. L-ribulose-phosphate 4-epimerase, EC 5.1.3.4
   L-Ribulose 5-phosphate <=> D-Xylulose 5-phosphate  (cytosol)
   Genes: WP_085436102.1

20. Arginine deiminase, EC 3.5.3.6
   L-Arginine + H2O => L-Citrulline + Ammonium  (cytosol)
   Genes: WP_085433103.1 or WP_085434354.1

21. 3,5-cyclic-nucleotide phosphodiesterase
   H2O + Cyclic diguanosine monophosphate => H+ + 5-Phosphoguanylyl(3->5)guanosine  (cytosol)
   Genes: WP_085432492.1 or WP_085433399.1 or WP_085433657.1 or WP_085434401.1 or WP_085434812.1 or WP_085435372.1

22. D(-)-tartrate dehydratase, EC 4.2.1.81
   D-tartrate => H2O + Oxaloacetate  (cytosol)
   Genes: WP_085433906.1

23. D-galactose 1-phosphatase, EC 3.1.3.94
   Alpha-D-Galactose 1-phosphate + H2O => D-Galactose + Phosphate  (periplasm)
   Genes: WP_085434962.1

24. Galactitol-1-phosphate dehydrogenase, EC 1.1.1.251, 1.1.1.
   Galactitol 1-phosphate + NAD+ <=> H+ + NADH + D-Tagatose 6-phosphate  (cytosol)

25. Phosphofructokinase, EC 2.7.1.56
   ATP + D-Tagatose 6-phosphate => ADP + H+ + D-Tagatose 1,6-biphosphate  (cytosol)
   Genes: WP_085436997.1

26. Tagatose-bisphosphate aldolase, EC 4.1.2.40
   D-Tagatose 1,6-biphosphate <=> Dihydroxyacetone phosphate + Glyceraldehyde 3-phosphate  (cytosol)

27. Alkaline phosphatase, EC 3.1.3.2
   Dihydroxyacetone phosphate + H2O => Dihydroxyacetone + Phosphate  (cytosol)
   Genes: WP_085434735.1

28. Hydroxypyruvate reductase (NADH), EC 1.1.1.81
   H+ + Hydroxypyruvate + NADH => (R)-Glycerate + NAD+  (cytosol)
   Genes: WP_085435787.1

29. Tartronate semialdehyde reductase, EC 1.1.1.60
   2-Hydroxy-3-oxopropanoate + H+ + NADH <=> (R)-Glycerate + NAD+  (cytosol)
   Genes: WP_085433424.1

30. Ketoinositol reductase
   Myo-Inositol + NADP+ <=> H+ + NADPH + 2-Inosose  (cytosol)
   Genes: WP_085433070.1

31. Lactaldehyde dehydrogenase, EC 1.2.1.22
   H2O + L-Lactaldehyde + NAD+ => 2 H+ + L-Lactate + NADH  (cytosol)
   Genes: WP_085433410.1

32. Lacaldehyde reductase (S-propane-1,2-diol forming), EC 1.1.1.77
   H+ + L-Lactaldehyde + NADH <=> (S)-Propane-1,2-diol + NAD+  (cytosol)

33. Maltodextrin glucosidase (maltoheptaose), EC 3.2.1.20
   H2O + Maltoheptaose => D-Glucose + Maltohexaose  (cytosol)
   Genes: WP_085433850.1 or WP_085436114.1

34. Maltodextrin glucosidase (maltohexaose), EC 3.2.1.20
   H2O + Maltohexaose => D-Glucose + Maltopentaose  (cytosol)
   Genes: WP_085433850.1 or WP_085436114.1

35. Maltodextrin glucosidase (maltopentaose), EC 3.2.1.74
   H2O + Maltopentaose => D-Glucose + Maltotetraose  (cytosol)
   Genes: WP_085433850.1 or WP_085436114.1

36. Maltodextrin glucosidase (maltotetraose)
   H2O + Maltotetraose => D-Glucose + Maltotriose  (cytosol)
   Genes: WP_085433850.1 or WP_085436114.1

37. Maltodextrin glucosidase (maltotriose), EC 3.2.1.20
   H2O + Maltotriose => D-Glucose + Maltose  (cytosol)
   Genes: WP_085433850.1 or WP_085436114.1

38. Maltooligosyltrehalose synthase (maltotetraose)
   Maltotetraose => Maltosyltrehalose  (cytosol)
   Genes: WP_085434141.1

39. Maltooligosyltrehalose trehalohydrolase (maltosyltrehalose)
   H2O + Maltosyltrehalose => Maltose + Trehalose  (cytosol)
   Genes: WP_085434140.1

40. Alpha,alpha-trehalase, EC 3.2.1.28
   H2O + Trehalose => 2 D-Glucose  (cytosol)
   Genes: WP_085433807.1

41. Maltooligosyltrehalose synthase (maltopentaose)
   Maltopentaose => Maltotriosyltrehalose  (cytosol)
   Genes: WP_085434141.1

42. Maltooligosyltrehalose trehalohydrolase (maltotriosyltrehalose)
   H2O + Maltotriosyltrehalose => Maltotriose + Trehalose  (cytosol)
   Genes: WP_085434140.1

43. Maltooligosyltrehalose synthase (maltohexaose)
   Maltohexaose => Maltotetraosyltrehalose  (cytosol)
   Genes: WP_085434141.1

44. Maltooligosyltrehalose trehalohydrolase (maltotetraosyltrehalose)
   H2O + Maltotetraosyltrehalose => Maltotetraose + Trehalose  (cytosol)
   Genes: WP_085434140.1

45. Maltooligosyltrehalose synthase (maltoheptaose)
   Maltoheptaose => Maltopentaosyltrehalose  (cytosol)
   Genes: WP_085434141.1

46. Maltooligosyltrehalose trehalohydrolase (maltopentaosyltrehalose)
   H2O + Maltopentaosyltrehalose => Maltopentaose + Trehalose  (cytosol)
   Genes: WP_085434140.1

47. Phosphoglycolate phosphatase, EC 3.1.3.18
   2-Phosphoglycolate + H2O => Glycolate + Phosphate  (cytosol)
   Genes: WP_085433348.1 or WP_085433391.1 or WP_085435182.1

48. Phosphomannomutase, EC 5.4.2.8
   D-Mannose 1-phosphate <=> D-Mannose 6-phosphate  (cytosol)
   Genes: WP_085434071.1 or WP_085434774.1

49. Phosphopentomutase 2 (deoxyribose), EC 5.4.2.7
   2-Deoxy-D-ribose 1-phosphate <=> 2-Deoxy-D-ribose 5-phosphate  (cytosol)

50. Deoxyribose-phosphate aldolase, EC 4.1.2.4
   2-Deoxy-D-ribose 5-phosphate => Acetaldehyde + Glyceraldehyde 3-phosphate  (cytosol)
   Genes: WP_085435491.1

51. Aldehyde dehydrogenase (acetaldehyde, NAD), EC 1.2.1.5
   Acetaldehyde + H2O + NAD+ => Acetate + 2 H+ + NADH  (cytosol)
   Genes: WP_085434739.1

52. Sucrose hydrolyzing enzyme, EC 3.2.1.48
   H2O + Sucrose => D-Fructose + D-Glucose  (cytosol)
   Genes: WP_085433850.1

53. Hexokinase (D-fructose:ATP), EC 2.7.1.4
   ATP + D-Fructose => ADP + D-Fructose 6-phosphate + H+  (cytosol)
   Genes: WP_085433618.1 or WP_085435972.1

54. UDPglucose 4-epimerase, EC 5.1.3.2
   UDPglucose <=> UDPgalactose  (cytosol)
   Genes: WP_085433826.1 or WP_085434831.1 or WP_085435382.1 or WP_085436318.1 or WP_085436848.1

55. UDPglucose--hexose-1-phosphate uridylyltransferase, EC 2.7.7.12
   Alpha-D-Galactose 1-phosphate + UDPglucose <=> D-Glucose 1-phosphate + UDPgalactose  (cytosol)
   Genes: WP_085434119.1

56. Phosphoglucomutase, EC 5.4.2.5
   D-Glucose 1-phosphate <=> D-Glucose 6-phosphate  (cytosol)
   Genes: WP_085433391.1 or WP_085433857.1

57. Alpha,alpha-trehalose-phosphate synthase (UDP-forming), EC 2.4.1.15
   D-Glucose 6-phosphate + UDPglucose => H+ + Alpha,alpha'-Trehalose 6-phosphate + UDP  (cytosol)

58. Trehalose-6-phosphate hydrolase, EC 3.2.1.93
   H2O + Alpha,alpha'-Trehalose 6-phosphate => D-Glucose 6-phosphate + D-Glucose  (cytosol)
   Genes: WP_085434710.1

59. UDPglucose pyrophosphohydrolase, EC 3.6.1.9
   H2O + UDPglucose => D-Glucose 1-phosphate + 2 H+ + UMP  (periplasm)
   Genes: WP_085435004.1

60. Acetate-CoA ligase (ADP-forming), EC 6.2.1.13
   ATP + CoA + Propionate (n-C3:0) => ADP + Phosphate + Propanoyl-CoA  (cytosol)

61. Phosphate acetyltransferase, EC 2.3.1.8
   Phosphate + Propanoyl-CoA => CoA + Propanoyl phosphate  (cytosol)
   Genes: WP_085435101.1

62. Propionate kinase, EC 2.7.2.15
   ADP + Propanoyl phosphate <=> ATP + Propionate (n-C3:0)  (cytosol)

Genes: WP_085436726.1, WP_085434954.1, WP_085436559.1, WP_085433410.1, WP_085434739.1, WP_085434735.1, WP_085436184.1, WP_085435750.1, WP_085433103.1, WP_085434354.1, WP_085432492.1, WP_085433399.1, WP_085433657.1, WP_085434401.1, WP_085434812.1, WP_085435372.1, WP_085435491.1, WP_085433906.1, WP_085433922.1, WP_085434962.1, WP_085434182.1, WP_085435923.1, WP_085436845.1, WP_085433618.1, WP_085435972.1, WP_085435787.1, WP_085433070.1, WP_085433419.1, WP_085436301.1, WP_085436898.1, WP_085433850.1, WP_085436114.1, WP_085434140.1, WP_085434141.1, WP_085436997.1, WP_085433348.1, WP_085433391.1, WP_085435182.1, WP_085433857.1, WP_085434071.1, WP_085434774.1, WP_085432905.1, WP_085435101.1, WP_085435082.1, WP_085436054.1, WP_085436102.1, WP_085434710.1, WP_085433807.1, WP_085433424.1, WP_085433826.1, WP_085434831.1, WP_085435382.1, WP_085436318.1, WP_085436848.1, WP_085435004.1, WP_085434119.1